# major CHO metabolism > degradation > sucrose

Organism: Eucalyptus grandis
Source: MapMan bin assignment (MapMan 3, Phytozome 201)

Genes assigned to this bin (1):
- fructose

Identifier: 2.2.1.1001
Parent bin: major CHO metabolism > degradation > sucrose
